Phenylalanine metabolism - Xanthobacter dioxanivorans
KEGG pathway xdi00360
Organism: Xanthobacter dioxanivorans (Prokaryotes > Bacteria > Alphaproteobacteria > Xanthobacter)
Projected from a reference pathway through KEGG orthologs, so not all of it need apply to this organism.
Class: Metabolism > Amino acid metabolism

[Trans-cinnamate degradation, trans-cinnamate => acetyl-CoA (module M00545, complete in this genome)]
1. trans-Cinnamate => cis-3-(3-Carboxyethenyl)-3,5-cyclohexadiene-1,2-diol. trans-Cinnamate + Oxygen + NADH + H+ <=> cis-3-(3-Carboxyethenyl)-3,5-cyclohexadiene-1,2-diol + NAD+ (R06783, EC 1.14.12.19). Catalysed by 3-phenylpropionate/trans-cinnamate dioxygenase ferredoxin reductase component: EZH22_00135, EZH22_00880, EZH22_02100, EZH22_13680, EZH22_21885.
2. cis-3-(3-Carboxyethenyl)-3,5-cyclohexadiene-1,2-diol => trans-2,3-Dihydroxycinnamate. Reaction R06785. No gene is listed for this step.
3. From the substrate of step 1: trans-Cinnamate => trans-3-Hydroxycinnamate. Reaction R06781. No gene is listed for this step.
4. trans-3-Hydroxycinnamate => trans-2,3-Dihydroxycinnamate. trans-3-Hydroxycinnamate + Oxygen + NADH + H+ <=> trans-2,3-Dihydroxycinnamate + H2O + NAD+ (R06787, EC 1.14.13.127). Catalysed by 3-(3-hydroxy-phenyl)propionate hydroxylase: EZH22_00705, EZH22_00720.
5. trans-2,3-Dihydroxycinnamate => 2-Hydroxy-6-ketononatrienedioate. trans-2,3-Dihydroxycinnamate + Oxygen <=> 2-Hydroxy-6-ketononatrienedioate (R06788, EC 1.13.11.16). Catalysed by 2,3-dihydroxyphenylpropionate 1,2-dioxygenase: EZH22_00065.
6. 2-Hydroxy-6-ketononatrienedioate => 2-Hydroxy-2,4-pentadienoate. 2-Hydroxy-6-ketononatrienedioate + H2O <=> 2-Hydroxy-2,4-pentadienoate + Fumarate (R06789, EC 3.7.1.14). Catalysed by 2-hydroxy-6-oxonona-2,4-dienedioate hydrolase: EZH22_00050.
7. 2-Hydroxy-2,4-pentadienoate => 4-Hydroxy-2-oxopentanoate. 2-Hydroxy-2,4-pentadienoate + H2O <=> 4-Hydroxy-2-oxopentanoate (R02601, EC 4.2.1.80). Catalysed by 2-keto-4-pentenoate hydratase: EZH22_00045.
8. 4-Hydroxy-2-oxopentanoate => Acetaldehyde. Acetaldehyde + Pyruvate <=> 4-Hydroxy-2-oxopentanoate (R00750, EC 4.1.3.39). Catalysed by 4-hydroxy 2-oxovalerate aldolase: dmpG (EZH22_00035).
9. Acetaldehyde <=> Acetyl-CoA. Acetaldehyde + CoA + NAD+ <=> Acetyl-CoA + NADH + H+ (R00228, EC 1.2.1.10). Catalysed by acetaldehyde dehydrogenase: EZH22_00040.

[Phenylacetate degradation, phenylaxetate => acetyl-CoA/succinyl-CoA (module M00878, partly present)]
1. Phenylacetic acid => Phenylacetyl-CoA. ATP + Phenylacetic acid + CoA <=> AMP + Diphosphate + Phenylacetyl-CoA (R02539, EC 6.2.1.30). Catalysed by phenylacetate-CoA ligase: paaF (EZH22_14540), EZH22_28635.
2. Phenylacetyl-CoA => 2-(1,2-Epoxy-1,2-dihydrophenyl)acetyl-CoA. Phenylacetyl-CoA + Oxygen + NADPH + H+ <=> 2-(1,2-Epoxy-1,2-dihydrophenyl)acetyl-CoA + H2O + NADP+ (R09838, EC 1.14.13.149). Catalysed by ring-1,2-phenylacetyl-CoA epoxidase subunit PaaA: paaA (EZH22_14515); ring-1,2-phenylacetyl-CoA epoxidase subunit PaaB: paaB (EZH22_14520); ring-1,2-phenylacetyl-CoA epoxidase subunit PaaC: paaC (EZH22_14525); ring-1,2-phenylacetyl-CoA epoxidase subunit PaaD: paaJ (EZH22_14530); ring-1,2-phenylacetyl-CoA epoxidase subunit PaaE: paaK (EZH22_14535).
3. 2-(1,2-Epoxy-1,2-dihydrophenyl)acetyl-CoA <=> 2-Oxepin-2(3H)-ylideneacetyl-CoA (R09837, EC 5.3.3.18). Catalysed by 2-(1,2-epoxy-1,2-dihydrophenyl)acetyl-CoA isomerase: EZH22_02605, EZH22_14160, EZH22_14550, EZH22_16405, EZH22_21905, EZH22_28855.
4. 2-Oxepin-2(3H)-ylideneacetyl-CoA => 3-Oxo-5,6-dehydrosuberyl-CoA semialdehyde. 2-Oxepin-2(3H)-ylideneacetyl-CoA + H2O <=> 3-Oxo-5,6-dehydrosuberyl-CoA semialdehyde (R09836, EC 3.3.2.12). Catalysed by oxepin-CoA hydrolase / 3-oxo-5,6-dehydrosuberyl-CoA semialdehyde dehydrogenase: paaZ (EZH22_14570).
5. 3-Oxo-5,6-dehydrosuberyl-CoA semialdehyde => 3-Oxo-5,6-dehydrosuberyl-CoA. 3-Oxo-5,6-dehydrosuberyl-CoA semialdehyde + NADP+ + H2O <=> 3-Oxo-5,6-dehydrosuberyl-CoA + NADPH + H+ (R09820, EC 1.2.1.91). Catalysed by oxepin-CoA hydrolase / 3-oxo-5,6-dehydrosuberyl-CoA semialdehyde dehydrogenase: paaZ.
6. 3-Oxo-5,6-dehydrosuberyl-CoA => 5-Carboxy-2-pentenoyl-CoA. 3-Oxo-5,6-dehydrosuberyl-CoA + CoA <=> 5-Carboxy-2-pentenoyl-CoA + Acetyl-CoA (R09839, EC 2.3.1.223). Catalysed by 2-(1,2-epoxy-1,2-dihydrophenyl)acetyl-CoA isomerase: EZH22_02605, EZH22_14160, EZH22_14550, EZH22_16405, EZH22_21905, EZH22_28855.
7. 5-Carboxy-2-pentenoyl-CoA => (3S)-3-Hydroxyadipyl-CoA. 5-Carboxy-2-pentenoyl-CoA + H2O <=> (3S)-3-Hydroxyadipyl-CoA (R06942, EC 4.2.1.17). Catalysed by enoyl-CoA hydratase: EZH22_10815.
8. (3S)-3-Hydroxyadipyl-CoA => 3-Oxoadipyl-CoA. (3S)-3-Hydroxyadipyl-CoA + NAD+ <=> 3-Oxoadipyl-CoA + NADH + H+ (R06941, EC 1.1.1.157). Catalysed by 3-hydroxybutyryl-CoA dehydrogenase: EZH22_07090, EZH22_12555, EZH22_14115.
9. 3-Oxoadipyl-CoA => Succinyl-CoA. Reaction R00829. No gene is listed for this step.

[Further reactions]
* 3-(2,3-Dihydroxyphenyl)propanoate => 2-Hydroxy-6-oxonona-2,4-diene-1,9-dioate. 3-(2,3-Dihydroxyphenyl)propanoate + Oxygen <=> 2-Hydroxy-6-oxonona-2,4-diene-1,9-dioate (R04376, EC 1.13.11.16). Catalysed by 2,3-dihydroxyphenylpropionate 1,2-dioxygenase: EZH22_00065.
* 2-Hydroxy-6-oxonona-2,4-diene-1,9-dioate => Succinate + 2-Hydroxy-2,4-pentadienoate. 2-Hydroxy-2,4-pentadienoate + Succinate <=> 2-Hydroxy-6-oxonona-2,4-diene-1,9-dioate + H2O (R02603, EC 3.7.1.14). Catalysed by 2-hydroxy-6-oxonona-2,4-dienedioate hydrolase: EZH22_00050.
* 3-(3-Hydroxyphenyl)propanoic acid => 3-(2,3-Dihydroxyphenyl)propanoate. 3-(3-Hydroxyphenyl)propanoic acid + Oxygen + NADH + H+ <=> 3-(2,3-Dihydroxyphenyl)propanoate + H2O + NAD+ (R06786, EC 1.14.13.127). Catalysed by 3-(3-hydroxy-phenyl)propionate hydroxylase: EZH22_00705, EZH22_00720.
* Phenylpropanoate => cis-3-(Carboxy-ethyl)-3,5-cyclo-hexadiene-1,2-diol. Phenylpropanoate + Oxygen + NADH + H+ <=> cis-3-(Carboxy-ethyl)-3,5-cyclo-hexadiene-1,2-diol + NAD+ (R06782, EC 1.14.12.19). Catalysed by 3-phenylpropionate/trans-cinnamate dioxygenase ferredoxin reductase component: EZH22_00135, EZH22_00880, EZH22_02100, EZH22_13680, EZH22_21885.
* Phenylacetyl-CoA => Phenylacetic acid. Phenylacetyl-CoA + H2O <=> Phenylacetic acid + CoA (R09840, EC 3.1.2.-). Catalysed by acyl-CoA thioesterase: EZH22_12560, paaI (EZH22_14545), paaI (EZH22_28695).
* Phenylpyruvate <=> L-Phenylalanine. L-Phenylalanine + 2-Oxoglutarate <=> Phenylpyruvate + L-Glutamate (R00694, EC 2.6.1.1, 2.6.1.9). Catalysed by aspartate aminotransferase: EZH22_14795; histidinol-phosphate aminotransferase: EZH22_13445.
* Phenylpyruvate => 2-Hydroxyphenylacetate. Phenylpyruvate + Oxygen <=> 2-Hydroxyphenylacetate + CO2 (R01372, EC 1.13.11.27). Catalysed by 4-hydroxyphenylpyruvate dioxygenase: hppD (EZH22_00220).
* Phenylacetaldehyde <=> Phenylacetic acid. Phenylacetaldehyde + NAD+ + H2O <=> Phenylacetic acid + NADH + H+ (R02536, EC 1.2.1.39). Catalysed by phenylacetaldehyde dehydrogenase: EZH22_00180.
* D-Phenylalanine <=> Phenylpyruvate. D-Phenylalanine + 2-Oxoglutarate <=> Phenylpyruvate + D-Glutamate (R01582, EC 2.6.1.21). Catalysed by D-alanine transaminase: EZH22_20695.
* 2-Phenylacetamide => Phenylacetic acid. 2-Phenylacetamide + H2O <=> Phenylacetic acid + Ammonia (R02540, EC 3.5.1.4). Catalysed by amidase: EZH22_21295, EZH22_25930.
* L-Phenylalanine => 2-Phenylacetamide. L-Phenylalanine + Oxygen <=> 2-Phenylacetamide + CO2 (R00698, EC 1.11.1.21). Catalysed by catalase-peroxidase: katG (EZH22_13245).
* L-Phenylalanine => Phenethylamine. L-Phenylalanine <=> Phenethylamine + CO2 (R00699, EC 4.1.1.28). Catalysed by aromatic-L-amino-acid/L-tryptophan decarboxylase: EZH22_04290.
* Phenethylamine <=> Phenylacetaldehyde. Phenethylamine + Oxygen + H2O <=> Phenylacetaldehyde + Ammonia + Hydrogen peroxide (R02613, EC 1.4.3.4). Catalysed by monoamine oxidase: EZH22_04140, EZH22_26850.

[Modules complete in this genome]
* Trans-cinnamate degradation, trans-cinnamate => acetyl-CoA (M00545)
